Organism: Ruficoccus ZRK36, genome GCF_019603315.1 (Verrucomicrobiota); 6 of 11 orthologous groups of one pathway present.

- Gdh, Glucose 1-dehydrogenase (COG1063; EC 1.1.1.47): K0V07_RS01445 (WP_220622755.1, 408 aa), K0V07_RS11030 (WP_220621444.1, 332 aa), K0V07_RS11980 (WP_220621628.1, 339 aa), K0V07_RS15285 (WP_220622256.1, 337 aa)
- Gnl, Gluconolactonase (COG3386; EC 3.1.1.17): K0V07_RS02930 (WP_220623041.1, 293 aa)
- GntK, Gluconate kinase (COG3265; EC 2.7.1.12): K0V07_RS02115 (WP_220622881.1, 161 aa)
- GntF, Gluconate kinase (COG1070; EC 2.7.1.12): K0V07_RS02950 (WP_220623045.1, 469 aa), K0V07_RS08380 (WP_220620946.1, 498 aa), K0V07_RS09265 (WP_220621108.1, 519 aa)
- Gad, Gluconate dehydratase (COG4948; EC 4.2.1.39): K0V07_RS03735 (WP_220623196.1, 324 aa), K0V07_RS07045 (WP_220623831.1, 388 aa), K0V07_RS14630 (WP_220622130.1, 396 aa)
- GarK, Glycerate 2-kinase (COG1929; EC 2.7.1.165): K0V07_RS01130 (WP_220622695.1, 385 aa)
Not found in this genome: Gld (COG2303), CutA (COG1529), CutB (COG1319), CutC (COG2080), GckA (COG2379)

Pathway or system: Non-phosphorylated Entner-Doudoroff pathway.
